Carbohydrate-active enzymes of one genome, by CAZy family (locus or protein name [GenBank protein]).
Glycoside Hydrolases (GH) in 2 proteins; GlycosylTransferases (GT) in 10 proteins; Carbohydrate Esterases (CE) in 1 proteins

GH23
  NM223_04280 (CoaE) [WBB28878.1]
GH73
  NM223_01910 [WBB29786.1]
GT2
  NM223_01630 [WBB29732.1]
  NM223_03275 [WBB30051.1]
GT4
  NM223_03295 [WBB30055.1]
  NM223_03150 [WBB30027.1]
GT28
  NM223_01395 [WBB29694.1]
  NM223_05120 (MurG) [WBB29027.1]
GT51
  NM223_05350 [WBB29073.1]
GT119
  NM223_03195 (RodA) [WBB30036.1]
  NM223_06355 [WBB29251.1]
  NM223_05125 [WBB29028.1]
CE4
  NM223_04540 [WBB28928.1]

This is Parvimonas micra PM114KC-AC-1.